MapMan bin: RNA biosynthesis > transcriptional regulation > transcription factor (BBR/BPC)
Species: Musa acuminata
Database: MapMan bin assignment (PLAZA 5.0)
Identifier: 15.5.32
Parent bin: RNA biosynthesis > transcriptional regulation

Genes assigned to this bin (12):
Ma05_g03180, Ma04_g31470, Ma11_g09030, Ma09_g24820, Ma06_g12890, Ma10_g25850, Ma09_g15170, Ma06_g36390, Ma02_g16880, Ma04_g23550, Ma05_g26890, Ma02_g23540
